Purine salvage in Kineosporiaceae bacterium SCSIO 59966

Genome GCA_020881835.1 (Actinomycetota); 3 of 5 orthologous groups present.

- XapA, Purine nucleoside phosphorylase (COG0005; EC 2.4.2.1): HJG43_03100 (UER53711.1, 279 aa), HJG43_11975 (UER55135.1, 278 aa)
- Apt, Adenine/guanine phosphoribosyltransferases (COG0503; EC 2.4.2.7): HJG43_05825 (UER54136.1, 175 aa)
- HptA, Hypoxanthine-guanine phosphoribosyltransferase (COG0634; EC 2.4.2.8): HJG43_01500 (UER55604.1, 179 aa)
Not found in this genome: DeoD (COG0813), Hpt1 (COG2236)
